Phosphate bond hydrolysis by NTPDase proteins

Organism: Saccharomyces cerevisiae
Source: Reactome R-SCE-8850843; GO: nucleobase-containing small molecule catabolic process (GO:0034656)

Inferred computationally, by protein orthology, from the curated human pathway; names of forms and residue numbers follow that pathway's proteins.

Parent pathway: Nucleotide catabolism

Evidence (PubMed): 18404480, 22555564

Steps, following the curated links (steps without a link are placed after those that make their inputs):

(1) NTPDase3 hydrolyzes nucleoside triphosphates
NTP + H2O -> Pi + NDP + H+
Takes place in: extracellular region
Catalysed by: NTPDase3:Ca2+,Mg2+ [plasma membrane], ribonucleoside triphosphate phosphatase activity (EC 3.6.1.15)
Where:
  NTP = nucleoside 5'-triphoshate(4-)
  NDP = nucleoside 5'-diphosphate(3-)
  NTPDase3:Ca2+,Mg2+ = complex of GDA1(1-529), Ca2+,Mg2+
  Ca2+,Mg2+ = any of Ca2+, Mg2+
Evidence (PubMed): 18404504, 9675246, 15130768, 16338080, 20682839
Followed by: step 2

(2) NTPDase3 hydrolyzes nucleoside diphosphates
NDP + H2O -> Pi + NMP + H+
Takes place in: extracellular region
Catalysed by: NTPDase3:Ca2+,Mg2+ [plasma membrane], nucleoside diphosphate phosphatase activity (EC 3.6.1.6)
Where:
  NMP = nucleoside 5'-monophosphate(2-)
Evidence (PubMed): 18404504, 18404510, 9675246, 15130768

(3) UTP + H2O => UDP + phosphate + H(+)
H2O + UTP,GTP,CTP,dTTP -> H+ + Pi + UDP,GDP,CDP,dTDP
Takes place in: Golgi lumen
Catalysed by: NTPDase4:Ca2+ [Golgi membrane], ribonucleoside triphosphate phosphatase activity (EC 3.6.1.15)
Where:
  UTP,GTP,CTP,dTTP = any of UTP, GTP, CTP, TTP
  TTP = dTTP(4-)
  UDP,GDP,CDP,dTDP = any of UDP, GDP, CDP, TDP
  TDP = dTDP(3-)
  NTPDase4:Ca2+ = complex of YND1(1-616), Ca2+
Evidence (PubMed): 9556635
Followed by: step 4

(4) UDP + H2O => UMP + phosphate + H(+)
H2O + UDP,GDP,CDP,dTDP -> H+ + Pi + UMP,GMP,CMP,dTMP
Takes place in: Golgi lumen
Catalysed by: NTPDase4:Ca2+ [Golgi membrane], nucleoside diphosphate phosphatase activity (EC 3.6.1.6)
Where:
  UMP,GMP,CMP,dTMP = any of UMP, GMP, CMP, TMP
  UMP = uridine 5'-monophosphate(2-)
  GMP = guanosine 5'-monophosphate(2-)
  CMP = cytidine 5'-monophosphate(2-)
  TMP = dTMP(2-)
Evidence (PubMed): 9556635

(5) NTPDase1 hydrolyzes nucleoside triphosphates
NTP + H2O -> Pi + NDP + H+
Takes place in: extracellular region
Catalysed by: NTPDase1:Ca2+,Mg2+ [plasma membrane], ribonucleoside triphosphate phosphatase activity (EC 3.6.1.15)
Where:
  NTPDase1:Ca2+,Mg2+ = complex of Ca2+,Mg2+, NTPDase1
  NTPDase1 = complex of 2 GDA1(1-510)
Evidence (PubMed): 21586362, 10866813, 18404504, 10470077, 19640930, 8955160, 11927941, 17502665
Followed by: step 6

(6) NTPDase1 hydrolyzes nucleoside diphosphates
NDP + H2O -> Pi + NMP + H+
Takes place in: extracellular region
Catalysed by: NTPDase1:Ca2+,Mg2+ [plasma membrane], nucleoside diphosphate phosphatase activity (EC 3.6.1.6)
Evidence (PubMed): 10866813, 18404504, 10470077, 8955160, 14675084

(7) ATP + H2O => ADP + phosphate + H(+)
ATP,GTP,ITP,CTP,TTP,UTP + H2O -> Pi + ADP,GDP,IDP,CDP,TDP,UDP + H+
Takes place in: extracellular region
Catalysed by: NTPDase2:Ca2+,Mg2+ [plasma membrane], ribonucleoside triphosphate phosphatase activity (EC 3.6.1.15)
Where:
  ATP,GTP,ITP,CTP,TTP,UTP = any of ATP, GTP, ITP, CTP, TTP, UTP
  ADP,GDP,IDP,CDP,TDP,UDP = any of ADP, GDP, IDP, CDP, TDP, UDP
  NTPDase2:Ca2+,Mg2+ = complex of Ca2+,Mg2+, GDA1(1-495)
Evidence (PubMed): 17095758, 10681547
Followed by: step 8

(8) ADP + H2O => AMP + phosphate + H(+)
ADP,GDP,IDP,CDP,TDP,UDP + H2O -> Pi + AMP,GMP,IMP,CMP,TMP,UMP + H+
Takes place in: extracellular region
Catalysed by: NTPDase2:Ca2+,Mg2+ [plasma membrane], nucleoside diphosphate phosphatase activity (EC 3.6.1.6)
Where:
  AMP,GMP,IMP,CMP,TMP,UMP = any of AMP, GMP, IMP(2-), CMP, TMP, UMP
Evidence (PubMed): 17095758, 10681547, 15122917

(9) ATP + H2O => ADP + phosphate + H(+)
ATP,GTP,CTP,ITP,UTP + H2O -> Pi + H+ + ADP,GDP,CDP,IDP,UDP
Takes place in: extracellular region
Catalysed by: NTPDase2:Ca2+,Mg2+ [plasma membrane], ribonucleoside triphosphate phosphatase activity (EC 3.6.1.15)
Where:
  ATP,GTP,CTP,ITP,UTP = any of ATP, GTP, CTP, ITP, UTP
  ADP,GDP,CDP,IDP,UDP = any of ADP, GDP, CDP, IDP, UDP
Evidence (PubMed): 11929769, 10510450, 9364474, 8995405, 12694193, 12888562

(10) CTP + H2O => CDP + phosphate + H(+)
H2O + CTP,GTP,UTP -> CDP,GDP,UDP + Pi + H+
Takes place in: endocytic vesicle lumen
Catalysed by: NTPDase7:Ca2+ [endocytic vesicle membrane], ribonucleoside triphosphate phosphatase activity (EC 3.6.1.15)
Where:
  CTP,GTP,UTP = any of CTP, GTP, UTP
  CDP,GDP,UDP = any of CDP, GDP, UDP
  NTPDase7:Ca2+ = complex of YND1(1-604), Ca2+
Evidence (PubMed): 11278936, 23241884

Participating genes (2): GDA1, YND1